Thiamine diphosphate biosynthesis in Methylophilales bacterium HTCC2181

Class: Cofactor biosynthesis. Proteins placed by automatic annotation (unreviewed entries).

Sub-pathway: thiamine phosphate from 4-amino-2-methyl-5-diphosphomethylpyrimidine and 4-methyl-5-(2-phosphoethyl)-thiazole
Step 1 of 1: thiamine phosphate synthase (EC 2.5.1.3). Genes: MB2181_01160 (A0P529)
  4-methyl-5-(2-phosphooxyethyl)-thiazole + 4-amino-2-methyl-5-(diphosphooxymethyl)pyrimidine + H(+) = thiamine phosphate + diphosphate [RHEA:22328]
  2-(2-carboxy-4-methylthiazol-5-yl)ethyl phosphate + 4-amino-2-methyl-5-(diphosphooxymethyl)pyrimidine + 2 H(+) = thiamine phosphate + CO2 + diphosphate [RHEA:47848]
  2-[(2R,5Z)-2-carboxy-4-methylthiazol-5(2H)-ylidene]ethyl phosphate + 4-amino-2-methyl-5-(diphosphooxymethyl)pyrimidine + 2 H(+) = thiamine phosphate + CO2 + diphosphate [RHEA:47844]

Sub-pathway: thiamine diphosphate from thiamine phosphate
Step 1 of 1: thiamine-phosphate kinase (EC 2.7.4.16). Genes: thiL (MB2181_02410, A0P5S9)
  thiamine phosphate + ATP = thiamine diphosphate + ADP [RHEA:15913]

Not placed at a step:
Member: phosphomethylpyrimidine synthase (EC 4.1.99.17). Genes: thiC (MB2181_01330, A0P563)
  5-amino-1-(5-phospho-beta-D-ribosyl)imidazole + S-adenosyl-L-methionine = 4-amino-2-methyl-5-(phosphooxymethyl)pyrimidine + CO + 5'-deoxyadenosine + formate + L-methionine + 3 H(+) [RHEA:24840]
Member: thiazole synthase (EC 2.8.1.10). Genes: thiG (MB2181_01270, A0P551)
  [ThiS sulfur-carrier protein]-C-terminal-Gly-aminoethanethioate + 2-iminoacetate + 1-deoxy-D-xylulose 5-phosphate = [ThiS sulfur-carrier protein]-C-terminal Gly-Gly + 2-[(2R,5Z)-2-carboxy-4-methylthiazol-5(2H)-ylidene]ethyl phosphate + 2 H2O + H(+) [RHEA:26297]
Other members. Genes: MB2181_01155 (A0P528)
